Organism: Chara braunii
Source: MapMan bin assignment (PLAZA 5.0)

Microtubular network (66):
CBR_g11996, CBR_g11998, CBR_g12380, CBR_g12673, CBR_g12746, CBR_g16055, CBR_g19746, CBR_g22067, CBR_g23077, CBR_g23420, CBR_g23545, CBR_g23890, CBR_g28552, CBR_g30218, CBR_g30321, CBR_g32153, CBR_g32294, CBR_g32699, CBR_g3290, CBR_g33927, CBR_g34, CBR_g34178, CBR_g34182, CBR_g34620, CBR_g36544,
CBR_g37200, CBR_g38257, CBR_g38688, CBR_g39582, CBR_g39632, CBR_g39634, CBR_g4417, CBR_g44918, CBR_g45837, CBR_g45840, CBR_g48189, CBR_g49456, CBR_g49500, CBR_g49995, CBR_g50106, CBR_g50108, CBR_g50761, CBR_g53503, CBR_g53963, CBR_g54242, CBR_g54958, CBR_g55234, CBR_g56035, CBR_g5736, CBR_g5742,
CBR_g57824, CBR_g58792, CBR_g62, CBR_g64, CBR_g66670, CBR_g66708, CBR_g6714, CBR_g78819, CBR_g7989, CBR_g8104, CBR_g8601, CBR_g8649, CBR_g88546, CBR_g9025, CBR_g9092, CBR_g943

Microfilament network (32):
CBR_g16936, CBR_g17788, CBR_g18699, CBR_g19344, CBR_g19820, CBR_g21060, CBR_g24025, CBR_g24113, CBR_g24116, CBR_g24122, CBR_g30897, CBR_g30919, CBR_g31162, CBR_g31249, CBR_g34199, CBR_g34700, CBR_g37581, CBR_g3874, CBR_g38860, CBR_g40116, CBR_g4477, CBR_g45374, CBR_g48390, CBR_g48582, CBR_g48658,
CBR_g49567, CBR_g50088, CBR_g52221, CBR_g53762, CBR_g564, CBR_g70724, CBR_g9158

Actin and tubulin folding (19):
CBR_g20448, CBR_g49606, CBR_g42151, CBR_g8595, CBR_g42063, CBR_g24365, CBR_g22255, CBR_g12436, CBR_g24437, CBR_g26488, CBR_g40771, CBR_g8264, CBR_g2823, CBR_g24136, CBR_g30186, CBR_g16047, CBR_g19844, CBR_g52286, CBR_g8978

Nuclear dynamics (3):
CBR_g25968, CBR_g27897, CBR_g49418

Plastid movement (1):
CBR_g78819

Endoplasmic membrane interface (1):
CBR_g37873

MapMan bin: Cytoskeleton organisation
Identifier: 20
Child terms with annotated genes: Cytoskeleton organisation > microtubular network (66); Cytoskeleton organisation > microfilament network (32); Cytoskeleton organisation > actin and tubulin folding (19); Cytoskeleton organisation > nuclear dynamics (3); Cytoskeleton organisation > plastid movement (1); Cytoskeleton organisation > endoplasmic reticulum-cytoskeleton-plasma membrane interface (1)
